Organism: Setaria viridis
Source: MapMan bin assignment (PLAZA 5.0)

Genes assigned to this bin (1):
- LOC117866151 (CBBY-like protein)

MapMan bin: Photosynthesis > calvin cycle > ribulose-1,5-bisphosphat carboxylase/oxygenase (RuBisCo) activity > RuBisCo regulation > xylulose-1,5-bisphosphate phosphatase (CbbY)
Identifier: 1.2.1.3.3
Parent bin: Photosynthesis > calvin cycle > ribulose-1,5-bisphosphat carboxylase/oxygenase (RuBisCo) activity > RuBisCo regulation
